Organism: Paraburkholderia largidicola. Proteins placed by automatic annotation (unreviewed entries).

Member: preQ1 synthase (EC 1.7.1.13). Genes: queF (PPGU16_04020, A0A7I8BFL2)
  7-aminomethyl-7-carbaguanine + 2 NADP(+) = 7-cyano-7-carbaguanine + 2 NADPH + 3 H(+) [RHEA:13409]
Member: tRNA-guanosine(34) preQ1 transglycosylase (EC 2.4.2.29). Genes: tgt (PPGU16_26690, A0A7I8BLR2)
  7-aminomethyl-7-carbaguanine + guanosine(34) in tRNA = 7-aminomethyl-7-carbaguanosine(34) in tRNA + guanine [RHEA:24104]
Member: S-adenosylmethionine:tRNA ribosyltransferase-isomerase (EC 2.4.99.17). Genes: queA (PPGU16_26680, A0A7I8BN20)
  7-aminomethyl-7-carbaguanosine(34) in tRNA + S-adenosyl-L-methionine = epoxyqueuosine(34) in tRNA + adenine + L-methionine + 2 H(+) [RHEA:32155]
Member: epoxyqueuosine reductase (EC 1.17.99.6). Genes: queG (PPGU16_05570, A0A7I8BH17)
  epoxyqueuosine(34) in tRNA + AH2 = queuosine(34) in tRNA + A + H2O [RHEA:32159]

Pathway: tRNA-queuosine biosynthesis (trna modification) in Paraburkholderia largidicola.
